Pyridoxal 5'-phosphate biosynthesis in Petropleomorpha daqingensis

Class: Cofactor biosynthesis. Proteins placed by automatic annotation (unreviewed entries).

Member: pyridoxal 5'-phosphate synthase (glutamine hydrolyzing) (EC 4.3.3.6). Genes: pdxS (GGQ55_004120, A0A853CMW2)
  aldehydo-D-ribose 5-phosphate + D-glyceraldehyde 3-phosphate + L-glutamine = pyridoxal 5'-phosphate + L-glutamate + phosphate + 3 H2O + H(+) [RHEA:31507]
Member: pyridoxal 5'-phosphate synthase (glutamine hydrolyzing) (EC 4.3.3.6); glutaminase (EC 3.5.1.2). Genes: pdxT (GGQ55_004121, A0A853CPI8)
  aldehydo-D-ribose 5-phosphate + D-glyceraldehyde 3-phosphate + L-glutamine = pyridoxal 5'-phosphate + L-glutamate + phosphate + 3 H2O + H(+) [RHEA:31507]
  L-glutamine + H2O = L-glutamate + NH4(+) [RHEA:15889]
